Gut microbiome atlas model msp_1291: Vitamin B6 metabolism
Organism: unclassified Clostridiales Family XIII. Incertae Sedis (metagenomic species pangenome msp_1291)
4 reactions.
The model file names no subsystems; reactions are grouped by the subsystem or pathway that their identifiers have in BiGG, VMH, KEGG or MetaCyc, so a group may be only a fragment of its pathway.

- Pyruvate + PM ⇌ L-Alanine + Pyridoxal in the cytosol. Pyridoxamine:pyruvate aminotransferase (EC 2.6.1.30), no gene assigned.
- ATP + Pyridoxal → ADP + Pyridoxal phosphate in the cytosol. ATP:pyridoxal 5'-phosphotransferase (EC 2.7.1.35), no gene assigned.
- 2-Oxoglutarate + 4-(Phosphonooxy)-threonine ⇌ L-Glutamate + 2-Oxo-3-hydroxy-4-phosphobutanoate in the cytosol. O-Phospho-4-hydroxy-L-threonine:2-oxoglutarate aminotransferase (EC 2.6.1.52), no gene assigned.
- H2O + 4-(Phosphonooxy)-threonine → Phosphate + H+ + 4-Hydroxy-L-threonine in the cytosol. O-Phospho-4-hydroxy-L-threonine phospho-lyase (adding water) (EC 4.2.3.1), no gene assigned.